Pyruvate metabolism in Devosia epidermidihirudinis E84
Subsystem of EMBL GEMs Devosia epidermidihirudinis E84, a genome-scale metabolic model of Devosia epidermidihirudinis E84. It holds 6 reactions and 5 genes.
The model file names no subsystems; reactions are grouped by the subsystem or pathway that their identifiers have in BiGG, VMH, KEGG or MetaCyc, so a group may be only a fragment of its pathway.

reaction | equation | compartment | EC | gene rule | PMID
Acetyl-CoA synthetase | Acetate + ATP + CoA => Acetyl-CoA + AMP + Diphosphate | cytosol | 6.2.1.1 | WP_046140562.1 | -
D-Lactaldehyde NAD+ oxidoreductase (glutathione-formylating) | Reduced glutathione + D-Lactaldehyde + NAD+ <=> H+ + (R)-S-Lactoylglutathione + NADH | cytosol | - | WP_046140333.1 | -
D-lactate dehydrogenase | D-Lactate + NAD+ <=> H+ + NADH + Pyruvate | cytosol | 1.1.1.28 | WP_046140699.1 | -
Oxaloacetate decarboxylase | H+ + Oxaloacetate => CO2 + Pyruvate | cytosol | 4.1.1.3 | WP_082092455.1 | -
Alcohol dehydrogenase  reverse rxn  acetaldehyde   ethanol | Acetaldehyde + H+ + NADH => Ethanol + NAD+ | cytosol | 1.1.1.71 | WP_046139725.1 | -
Alcohol dehydrogenase (ethanol) | Ethanol + NAD+ <=> Acetaldehyde + H+ + NADH | cytosol | 1.1.1.71 | WP_046139725.1 or WP_046140333.1 | -